Organism: Arsukibacterium ikkense. Proteins placed by automatic annotation (unreviewed entries).

Other members. Genes: tyrA (WG68_09270, A0A0M2V3Y0)

Pathway: L-tyrosine biosynthesis (amino-acid biosynthesis) in Arsukibacterium ikkense.
